sporopollenin precursors biosynthesis

Organism: Zea mays NC358
Source: MaizeGDB_E2P2_NC358 E2P2 pathway table (computationally predicted pathway/genome database)

Reaction steps:
1. lauroyl-CoA + H2O => H+ + laurate + coenzyme A (EC 3.1.2.2; RXN-9627)
   enzyme: palmitoyl-CoA hydrolase, encoded by Zm00037ab102860, Zm00037ab146080, Zm00037ab275810, Zm00037ab433960
2. laurate + NADPH + dioxygen + H+ => 7-hydroxylaurate + NADP+ + H2O (EC 1.14.13.206; RXN-12186)
   no enzyme is linked to this step in the database
3. coenzyme A + 7-hydroxylaurate + ATP => 7-hydroxylauroyl-CoA + diphosphate + AMP (EC 6.2.1.3; RXN-12184)
   enzyme: long-chain-fatty-acid--CoA ligase, encoded by Zm00037ab083490, Zm00037ab093850, Zm00037ab118950, Zm00037ab122920, Zm00037ab153250, Zm00037ab157670, Zm00037ab158940, Zm00037ab197800, Zm00037ab198660, Zm00037ab202940, Zm00037ab203980, Zm00037ab369460, Zm00037ab380590, Zm00037ab408660, Zm00037ab412280, Zm00037ab415900, Zm00037ab421640, Zm00037ab439150
4. 7-hydroxylauroyl-CoA + 3 malonyl-CoA + 2 H+ => 2-(8-hydroxy-2-oxotridecyl)-6-oxopyran-4-olate + 3 CO2 + 4 coenzyme A (RXN-16407)
   no enzyme is linked to this step in the database
5. 2-(8-hydroxy-2-oxotridecyl)-6-oxopyran-4-olate + NADPH + H+ => 2-(2,8-dihydroxytridecyl)-6-oxopyran-4-olate + NADP+ (EC 1.1.1; RXN-16406)
   no enzyme is linked to this step in the database
6. 7-hydroxylauroyl-CoA + 2 NADPH + 2 H+ => dodecane-1,7-diol + coenzyme A + 2 NADP+ (EC 1.2.1.84; RXN-16408)
   no enzyme is linked to this step in the database
   follows step 3
7. stearoyl-CoA + H2O => H+ + stearate + coenzyme A (EC 3.1.2.2; RXN-9624)
   no enzyme is linked to this step in the database
8. stearate + dioxygen + a reduced [NADPH-hemoprotein reductase] => 18-hydroxystearate + an oxidized [NADPH-hemoprotein reductase] + H2O (EC 1.14.14.80; RXN-16399)
   no enzyme is linked to this step in the database
9. 18-hydroxystearate + coenzyme A + ATP => 18-hydroxystearoyl-CoA + diphosphate + AMP (EC 6.2.1.3; RXN-16401)
   no enzyme is linked to this step in the database
10. 18-hydroxystearoyl-CoA + 2 NADPH + 2 H+ => 1,18-octadecane-diol + coenzyme A + 2 NADP+ (EC 1.2.1.84; RXN-16405)
   no enzyme is linked to this step in the database
11. oleoyl-CoA + H2O => H+ + oleate + coenzyme A (EC 3.1.2.2; RXN-9666)
   enzyme: palmitoyl-CoA hydrolase, encoded by Zm00037ab102860, Zm00037ab146080, Zm00037ab275810, Zm00037ab433960
12. oleate + dioxygen + a reduced [NADPH-hemoprotein reductase] => 18-hydroxyoleate + an oxidized [NADPH-hemoprotein reductase] + H2O (EC 1.14.14.80; RXN-16400)
   no enzyme is linked to this step in the database
13. 18-hydroxyoleate + coenzyme A + ATP => 18-hydroxyoleoyl-CoA + diphosphate + AMP (EC 6.2.1.3; RXN-16402)
   no enzyme is linked to this step in the database
14. 18-hydroxyoleoyl-CoA + 2 NADPH + 2 H+ => (9Z)-octadec-9-ene-1,18-diol + coenzyme A + 2 NADP+ (EC 1.2.1.84; RXN-16404)
   no enzyme is linked to this step in the database
15. palmitoyl-CoA + H2O => H+ + palmitate + coenzyme A (EC 3.1.2.2; PALMITOYL-COA-HYDROLASE-RXN)
   no enzyme is linked to this step in the database
16. palmitate + dioxygen + a reduced [NADPH-hemoprotein reductase] => 16-hydroxypalmitate + an oxidized [NADPH-hemoprotein reductase] + H2O (EC 1.14.14.80; RXN-16398)
   no enzyme is linked to this step in the database
17. 16-hydroxypalmitate + coenzyme A + ATP => 16-hydroxypalmitoyl-CoA + diphosphate + AMP (EC 6.2.1.3; RXN-16389)
   enzyme: long-chain-fatty-acid--CoA ligase, encoded by Zm00037ab083490, Zm00037ab093850, Zm00037ab118950, Zm00037ab122920, Zm00037ab153250, Zm00037ab157670, Zm00037ab158940, Zm00037ab197800, Zm00037ab198660, Zm00037ab202940, Zm00037ab203980, Zm00037ab369460, Zm00037ab380590, Zm00037ab408660, Zm00037ab412280, Zm00037ab415900, Zm00037ab421640, Zm00037ab439150
18. 16-hydroxypalmitoyl-CoA + 2 NADPH + 2 H+ => 1,16-hexadecane-diol + coenzyme A + 2 NADP+ (EC 1.2.1.84; RXN-16403)
   enzyme: alcohol-forming fatty acyl-CoA reductase (NADPH), encoded by Zm00037ab039470, Zm00037ab112090, Zm00037ab177180, Zm00037ab203400, Zm00037ab312660, Zm00037ab406130

Genes (28): Zm00037ab102860, Zm00037ab146080, Zm00037ab275810, Zm00037ab433960, Zm00037ab083490, Zm00037ab093850, Zm00037ab118950, Zm00037ab122920, Zm00037ab153250, Zm00037ab157670, Zm00037ab158940, Zm00037ab197800, Zm00037ab198660, Zm00037ab202940, Zm00037ab203980, Zm00037ab369460, Zm00037ab380590, Zm00037ab408660, Zm00037ab412280, Zm00037ab415900, Zm00037ab421640, Zm00037ab439150, Zm00037ab039470, Zm00037ab112090, Zm00037ab177180, Zm00037ab203400, Zm00037ab312660, Zm00037ab406130

Identifier: PWY-6733
Synonyms: sporopollenin monomer biosynthesis
Pathway class: Metabolic Clusters; Plant Cell Structures
Evidence in the reference record: experimental
References: PMID 21193572

Summary (from the reference record of this pathway):
Sporopollenin is a complex polymer that constitutes the outer (exine) layer of spores and pollen wall. The sporopollenin polymer confers on the exine physical strength, chemical inertness and elasticity. The chemical composition of sporopollenin remains poorly characterized due to its extreme resistance to chemical and biological degradations. However limited data indicates the presence of aliphatic polyhydroxy compounds and phenolic hydroxyl groups [PMID 14713155]. Several genes and their encoded enzymes involved in sporopollenin biosynthesis have been identified in the recent years [PMID 21193572, 19700560, 21193570, 17496121, 19218397]. The genetic and biochemical data further suggest that sporopollenin components include hydroxylated fatty acids and their derived tetraketide α-pyrones. The sporopollenin components are presumably coupled with ester and ether linkages. Nonetheless, the exact chemical nature of the sporopollenin polymer and its components still remains to be elucidated. For example, although in vitro enzyme characterization supports the presence of tetraketide α-pyrones but their occurrence in Arabidopsis has not been reported. CYP704B1, CYP703A2, ACOS5, PKSA, PKSB, TKPR1 and TKPR2 are tightly co-expressed.
